Propanoate degradation in Achromobacter aloeverae

Class: Organic acid metabolism. Proteins placed by automatic annotation (unreviewed entries).

Member: aconitate hydratase (EC 4.2.1.3); 2-methylcitrate dehydratase (EC 4.2.1.79). Genes: C7R54_23430 (A0A4Q1HFG0)
  citrate = D-threo-isocitrate [RHEA:10336]
  (2S,3S)-2-methylcitrate = 2-methyl-cis-aconitate + H2O [RHEA:17725]
Member: aconitate hydratase (EC 4.2.1.3); 2-methylisocitrate dehydratase (EC 4.2.1.99). Genes: acnB (C7R54_28470, A0A4Q1HC60)
  citrate = D-threo-isocitrate [RHEA:10336]
  (2S,3R)-3-hydroxybutane-1,2,3-tricarboxylate = 2-methyl-cis-aconitate + H2O [RHEA:17941]
Member: methylisocitrate lyase (EC 4.1.3.30). Genes: prpB (C7R54_25540, A0A4Q1HCP7)
  (2S,3R)-3-hydroxybutane-1,2,3-tricarboxylate = pyruvate + succinate [RHEA:16809]
